Chloroalkane and chloroalkene degradation in Staphylococcus roterodami
Subsystem of 2699836.3 (emmamglass/ProbioticsAndWomensHealth), a genome-scale metabolic model of Staphylococcus roterodami. It holds 4 reactions and 8 genes.
The model file names no subsystems; reactions are grouped by the subsystem or pathway that their identifiers have in BiGG, VMH, KEGG or MetaCyc, so a group may be only a fragment of its pathway.
Gene identifiers with a prefix, such as sau:SA0162, appear to be sequence matches in KEGG and can belong to other species.

1. Chloroacetaldehyde:NAD+ oxidoreductase, EC 1.2.1.-, 1.2.1.3
   2-Chloroethanal + H2O + NAD <=> Chloroacetic acid + NADH + 2 H+  (cytosol)
   Genes: sau:SA0162 or suh:SAMSHR1132_17650 or suh:SAMSHR1132_19450

2. cis-3-Chloro-2-propene-1-ol:NAD+ oxidoreductase, EC 1.1.1.1
   cis-3-Chloro-2-propene-1-ol + NAD <=> NADH + H+ + cis-3-Chloroallyl aldehyde  (cytosol)
   Genes: sauc:CA347_621 or suh:SAMSHR1132_01220 or reh:H16_B1699 or efa:EF0111

3. rxn06890, EC 1.2.1.3
   cis-3-Chloroallyl aldehyde + H2O => cis-3-Chloroacrylic acid + 3 H+  (cytosol)
   Genes: sau:SA0162 or suh:SAMSHR1132_17650 or suh:SAMSHR1132_19450

4. Reduced Ferredoxin:Acetylene Oxidoreductase (Atp-Hydrolysing), EC 1.18.6.1
   Ethyne + H2O + ATP + H+ + Reducedferredoxin <=> Ethylene + ADP + Phosphate + Oxidizedferredoxin  (cytosol)
   Genes: mfs:MFS40622_1279